# Granulicatella adiacens GA01

Carbohydrate-active enzymes of this genome, by CAZy family (locus or protein name [GenBank protein]).
Taxonomy ID: 46124
Lineage: cellular organisms; Bacteria; Bacillati; Bacillota; Bacilli; Lactobacillales; Carnobacteriaceae; Granulicatella
Glycoside Hydrolases (GH) in 15 proteins; GlycosylTransferases (GT) in 17 proteins; Polysaccharide Lyases (PL) in 2 proteins; Carbohydrate Esterases (CE) in 2 proteins; Carbohydrate-Binding Modules (CBM) in 5 proteins

GH1 (1): ACT17U_08880 [XZQ81244.1]
GH3 (1): ACT17U_01435 [XZQ81600.1]
GH13 (2): ACT17U_06880 [XZQ80863.1]; ACT17U_05725 (GtfA) [XZQ82279.1]
GH25 (1): ACT17U_06395 [XZQ80769.1]
GH29 (1): ACT17U_03220 [XZQ82270.1]
GH31 (1): ACT17U_08800 [XZQ81230.1]
GH73 (1): ACT17U_02205 [XZQ82259.1]
GH73+CBM50+CBM50+CBM50+CBM50+CBM50+CBM50 (1): ACT17U_06950 [XZQ80875.1]
GH77 (1): ACT17U_05715 (MalQ) [XZQ82278.1]
GH78 (1): ACT17U_01430 [XZQ81599.1]
GH88 (1): ACT17U_06660 [XZQ80821.1]
GH112 (1): ACT17U_00800 (GnpA) [XZQ81478.1]
GH170 (1): ACT17U_02295 [XZQ81758.1]
GT2 (5): ACT17U_05200 [XZQ80553.1]; ACT17U_00870 [XZQ81491.1]; ACT17U_05170 [XZQ80547.1]; ACT17U_01915 [XZQ81691.1]; ACT17U_05015 (PgfS) [XZQ80517.1]
GT4 (2): ACT17U_05980 [XZQ80689.1]; ACT17U_07975 [XZQ81070.1]
GT5 (1): ACT17U_06870 (GlgA) [XZQ80861.1]
GT28 (1): ACT17U_06095 (MurG) [XZQ80712.1]
GT35 (2): ACT17U_06875 [XZQ80862.1]; ACT17U_05720 (GlgP) [XZQ80655.1]
GT51 (3): ACT17U_07150 [XZQ80914.1]; ACT17U_05455 [XZQ80604.1]; ACT17U_09050 [XZQ81276.1]
GT119 (2): ACT17U_05580 [XZQ80628.1]; ACT17U_01175 [XZQ81550.1]
GT121 (1): ACT17U_08485 [XZQ81169.1]
PL12 (1): ACT17U_06680 (fragment) [XZQ80825.1]
CE4 (1): ACT17U_05685 [XZQ80649.1]
CE9 (1): ACT17U_03375 (NagA) [XZQ81949.1]
CBM48+GH13 (1): ACT17U_06885 (GlgB) [XZQ82283.1]
CBM50 (2): ACT17U_06825 [XZQ80852.1]; ACT17U_01205 [XZQ81556.1]
CBM70+PL8 (1): ACT17U_06655 [XZQ80820.1]